Oxidative phosphorylation in Streptomyces corynorhini

Class: Energy metabolism. Proteins placed by automatic annotation (unreviewed entries).

Member: cytochrome-c oxidase (EC 7.1.1.9). Genes: ctaD (DVH02_10750, A0A370B8N4)
  4 Fe(II)-[cytochrome c] + O2 + 8 H(+)(in) = 4 Fe(III)-[cytochrome c] + 2 H2O + 4 H(+)(out) [RHEA:11436]
